DUMP biosynthesis in Parafilimonas terrae

Class: Pyrimidine metabolism. Proteins placed by automatic annotation (unreviewed entries).

Sub-pathway: dUMP from dCTP (dUTP route)
Step 2 of 2: dUTP diphosphatase (EC 3.6.1.23). Genes: dut (SAMN05444277_10412, A0A1I5URX8)
  dUTP + H2O = dUMP + diphosphate + H(+) [RHEA:10248]
